Transport reactions in Vulpes vulpes (part 9 of 20)
Subsystem of 9627 (GEMsforTrophicLevels), a genome-scale metabolic model of Vulpes vulpes. It holds 4157 reactions and 602 genes.

reaction | equation | compartment | EC | gene rule | PMID
HMR_4953 | beta-alanine [cytosol] ⇌ beta-alanine [mitochondria] | several | - | - | 10721894, 11787643, 12269802, 12504794, 16955229, 17401668, 18599538, 3132542, 487087, 551321, 6418146, 7731061, 8010975, 8382624, 8654117, 8899554, 911815, 917262
BALAVECSEC: B-Alanine Secretion via Secretory Vesicle (ATP Driven) | ATP [cytosol] + beta-alanine [cytosol] + H2O [cytosol] → ADP [cytosol] + beta-alanine [extracellular] + H+ [cytosol] + Pi [cytosol] | several | 2.3.1.65 | SLC32A1 | 12750892, 15383652
HMR_9602: HMR 9602 | beta-alanine [extracellular] + 2 chloride [extracellular] + 3 Na+ [extracellular] → beta-alanine [cytosol] + 2 chloride [cytosol] + 3 Na+ [cytosol] | several | - | SLC6A12 | -
BALAPAT1tc: Transport of Beta Alanine by Pat1 in Renal And Intestinal Cells | beta-alanine [extracellular] + H+ [extracellular] → beta-alanine [cytosol] + H+ [cytosol] | several | - | SLC36A1 | 17123464, 18400692, 15345686, 18195088
HMR_9603: HMR 9603 | betaine [extracellular] + 2 chloride [extracellular] + 3 Na+ [extracellular] → betaine [cytosol] + 2 chloride [cytosol] + 3 Na+ [cytosol] | several | - | SLC6A12 | -
HMR_9613: HMR 9613 | 4-aminobutyrate [extracellular] + chloride [extracellular] + 2 Na+ [extracellular] → 4-aminobutyrate [cytosol] + chloride [cytosol] + 2 Na+ [cytosol] | several | - | SLC6A1 or SLC6A11 or SLC6A13 | -
HMR_9620: HMR 9620 | chloride [extracellular] + choline [extracellular] + Na+ [extracellular] → chloride [cytosol] + choline [cytosol] + Na+ [cytosol] | several | - | SLC5A7 | -
HMR_4954 | choline [cytosol] ⇌ choline [extracellular] | several | - | SLC22A2 or LOC112935152 or ENSVVUG00000003234 or SLC44A5 or SLC44A2 or SLC44A3 or SLC44A4 or LOC112917084 or SLC44A1 | 16636297, 18632827, 8707261
HMR_7734 | choline [extracellular] + Na+ [extracellular] → choline [cytosol] + Na+ [cytosol] | several | - | SLC5A7 | -
HMR_8657 | choline [cytosol] ⇌ choline [mitochondria] | several | - | - | -
HMR_8361 | choline [cytosol] ⇌ choline [nucleus] | several | - | - | -
HMR_8524 | choline [cytosol] ⇌ choline [Golgi apparatus] | several | - | - | -
HMR_8526 | choline [cytosol] ⇌ choline [endoplasmic reticulum] | several | - | - | -
CLOHtex2: Chloride Transport via Hydroxide Antiport (2:1) | 2 chloride [extracellular] + H2O [cytosol] → 2 chloride [cytosol] + H2O [extracellular] | several | 2.7.3.2 | ENSVVUG00000029593 | 12759755
r1540: Neurotransmitter:Sodium Symporter (Nss) Tcdb:2.A.22.3.3 | chloride [extracellular] + Na+ [extracellular] + taurine [extracellular] → chloride [cytosol] + Na+ [cytosol] + taurine [cytosol] | several | 2.3.1.86 | SLC6A6 | 12719981
HMR_4986 | taurine [cytosol] ⇌ taurine [peroxisome] | several | - | SLC6A6 | -
HMR_5452 | Na+ [cytosol] + taurine [cytosol] ⇌ Na+ [peroxisome] + taurine [peroxisome] | several | - | SLC6A6 | -
TAURCHAe: Secretion of Taurine | taurine [cytosol] → taurine [extracellular] | several | - | - | 14992263
HMR_5451 | 2 Na+ [extracellular] + taurine [extracellular] → 2 Na+ [cytosol] + taurine [cytosol] | several | - | SLC6A6 | -
TAUPAT1c: Transport of Taurine by Pat1 | H+ [extracellular] + taurine [extracellular] → H+ [cytosol] + taurine [cytosol] | several | - | SLC36A1 | 19074966, 18195088, 18400692, 15345686, 17123464
GUDACtr: Transport of Guanidinoacetic Acid | chloride [extracellular] + 2 Na+ [extracellular] + guanidinoacetate [extracellular] → chloride [cytosol] + guanidinoacetate [cytosol] + 2 Na+ [cytosol] | several | - | - | -
GUDACtr2: Transport of Guanidinoacetic Acid | guanidinoacetate [extracellular] ⇌ guanidinoacetate [cytosol] | several | - | - | -
LCYSTtm: Transport of L-Cysteate, Diffusion | L-cysteate [cytosol] → L-cysteate [mitochondria] | several | - | - | -
HMR_6272 | prostaglandin G2 [cytosol] ⇌ prostaglandin G2 [extracellular] | several | - | SLC22A10 | 12883891, 12856180, 11023036, 1554704, 18021224, 4553030, 793184, 8725559, 8781017, 12739169
HMR_1306: HMR 1306 | prostaglandin G2 [cytosol] ⇌ prostaglandin G2 [endoplasmic reticulum] | several | - | - | -
HMR_6271 | prostaglandin F2beta [cytosol] ⇌ prostaglandin F2beta [extracellular] | several | - | SLC22A10 | 12883891, 12856180, 11023036, 1554704, 18021224, 4553030, 793184, 8725559, 8781017, 12739169
HMR_6270 | prostaglandin F1alpha [cytosol] ⇌ prostaglandin F1alpha [extracellular] | several | - | SLC22A10 | 12883891, 12856180, 11023036, 1554704, 18021224, 4553030, 793184, 8725559, 8781017, 12739169
HMR_6248 | estrone 3-sulfate [extracellular] → estrone 3-sulfate [cytosol] | several | - | SLCO2B1 | 12883891, 12856180, 11023036, 1554704, 18021224, 4553030, 793184, 8725559, 8781017, 12739169
HMR_7946 | estrone 3-sulfate [extracellular] + 2 Na+ [extracellular] → estrone 3-sulfate [cytosol] + 2 Na+ [cytosol] | several | - | SLC10A1 or SLC10A2 | -
ESTRSABCtc: Estrone-Sulphate Transport by ABCa8 | ATP [cytosol] + estrone 3-sulfate [extracellular] + H2O [cytosol] → ADP [cytosol] + estrone 3-sulfate [cytosol] + H+ [cytosol] + Pi [cytosol] | several | - | LOC112920743 | -
HMR_5443 | ATP [cytosol] + glutathionyl-leukotriene C4 [cytosol] + H2O [cytosol] → ADP [cytosol] + glutathionyl-leukotriene C4 [extracellular] + H+ [cytosol] + Pi [cytosol] | several | - | ABCC5 | -
HMR_8943 | arachidonate [extracellular] + Na+ [extracellular] → arachidonate [cytosol] + Na+ [cytosol] | several | 6.2.1.- | SLC27A4 or SLC27A1 or ENSVVUG00000028270 or SLC27A6 | -
ARACHDFATPtc: Arachidonate (N-C18:1) Transport by FATP | arachidonate [extracellular] + ATP [cytosol] + CoA [cytosol] → AMP [cytosol] + arachidonyl-CoA [cytosol] + PPi [cytosol] | several | - | SLC27A4 or SLC27A1 | -
HMR_3014 | arachidonyl-CoA [cytosol] + ATP [cytosol] + H2O [cytosol] → ADP [cytosol] + arachidonyl-CoA [peroxisome] + H+ [cytosol] + Pi [cytosol] | several | - | L1CAM or PDZD4 or SSR4 or IDH3G or ENSVVUG00000029634 or ENSVVUG00000029694 or ENSVVUG00000029695 or BCAP31 or ENSVVUG00000029699 or PNCK or DUSP9 | 18619829
ARACHDCOAtx: Fatty Acid Intracellular Transport | arachidonyl-CoA [cytosol] ⇌ arachidonyl-CoA [peroxisome] | several | 2.3.1.21 | - | -
HMR_8660 | cholate [extracellular] + 2 Na+ [extracellular] → cholate [cytosol] + 2 Na+ [cytosol] | several | - | SLC10A1 or SLC10A2 | -
HMR_1666: Cholate Coenzyme A Ligase | cholate [mitochondria] → cholate [cytosol] | several | 6.2.1.7 | SLC27A5 or SLC27A2 | 12543708
HMR_1679 | 5beta-cholestane-3alpha,7alpha-diol [cytosol] ⇌ 5beta-cholestane-3alpha,7alpha-diol [mitochondria] | several | - | - | 12543708
HMR_1694 | 3alpha,7alpha-dihydroxy-5beta-cholestanate [cytosol] ⇌ 3alpha,7alpha-dihydroxy-5beta-cholestanate [mitochondria] | several | 2.3.1.176, 2.3.1.16 | ACAA1 or MYO5B or ACAA2 | 12543708
DHCHOLESTANATEtm: Lipid, Flip-Flop Intracellular Transport | 3alpha,7alpha-dihydroxy-5beta-cholestanate [mitochondria] ⇌ 3alpha,7alpha-dihydroxy-5beta-cholestanate [peroxisome] | several | 4.1.1.34 | - | 12840657
HMR_1695 | 3alpha,7alpha-dihydroxy-5beta-cholestanate [cytosol] ⇌ 3alpha,7alpha-dihydroxy-5beta-cholestanate [endoplasmic reticulum] | several | - | - | 12543708
HMR_1696 | 3alpha,7alpha-dihydroxy-5beta-cholestanate [cytosol] + ATP [cytosol] + H2O [cytosol] → 3alpha,7alpha-dihydroxy-5beta-cholestanate [peroxisome] + ADP [cytosol] + H+ [cytosol] + Pi [cytosol] | several | - | ABCD3 | 17173541
HMR_1701: HMR 1701 | 25(R)DHCA-CoA [cytosol] ⇌ 25(R)DHCA-CoA [peroxisome] | several | - | - | 12543708
HMR_1702 | 25(R)DHCA-CoA [endoplasmic reticulum] + 2 ATP [endoplasmic reticulum] + 2 H2O [endoplasmic reticulum] → 25(R)DHCA-CoA [peroxisome] + 2 ADP [endoplasmic reticulum] + 2 H+ [endoplasmic reticulum] + 2 Pi [endoplasmic reticulum] | several | - | - | 12543708, 17034878
HMR_1717 | chenodeoxycholoyl-CoA [cytosol] ⇌ chenodeoxycholoyl-CoA [peroxisome] | several | - | - | 10884298, 6469982
HMR_1725 | chenodeoxycholoyl-CoA [cytosol] ⇌ chenodeoxycholoyl-CoA [endoplasmic reticulum] | several | - | - | 10884298, 6469982
HMR_1744: HMR 1744 | 5beta-cholestan-3alpha,7alpha,12alpha,24(S)-tetrol [cytosol] → 5beta-cholestan-3alpha,7alpha,12alpha,24(S)-tetrol [mitochondria] | several | - | - | 12543708
HMR_1745: HMR 1745 | 5beta-cholestan-3alpha,7alpha,24(S)-triol [cytosol] → 5beta-cholestan-3alpha,7alpha,24(S)-triol [mitochondria] | several | - | - | 12543708
HMR_1752: HMR 1752 | tetraHCA [mitochondria] → tetraHCA [cytosol] | several | - | - | 12543708
HMR_1753: HMR 1753 | 3,7,24THCA [mitochondria] → 3,7,24THCA [cytosol] | several | - | - | 12543708
HMR_1758: HMR 1758 | 25(R)TetraHCA-CoA [cytosol] → 25(R)TetraHCA-CoA [peroxisome] | several | - | - | 12543708
HMR_1759: HMR 1759 | 3,7,24THCA-CoA [cytosol] → 3,7,24THCA-CoA [peroxisome] | several | - | - | 12543708
HMR_1764: HMR 1764 | 27-hydroxycholesterol [cytosol] ⇌ 27-hydroxycholesterol [mitochondria] | several | - | - | -
HMR_1772 | 5beta-cholestane-3alpha,7alpha,12alpha,26-tetrol [cytosol] ⇌ 5beta-cholestane-3alpha,7alpha,12alpha,26-tetrol [mitochondria] | several | - | - | 12543708
HMR_1774 | 5beta-cholestane-3alpha,7alpha,26-triol [cytosol] → 5beta-cholestane-3alpha,7alpha,26-triol [mitochondria] | several | - | - | 12543708
HMR_1854 | chenodiol [cytosol] ⇌ chenodiol [endoplasmic reticulum] | several | - | - | 15975683
HMR_1857 | 2 ATP [peroxisome] + 2 H2O [peroxisome] + taurocholate [peroxisome] → 2 ADP [peroxisome] + 2 H+ [peroxisome] + 2 Pi [peroxisome] + taurocholate [extracellular] | several | - | - | 12663868, 14716480, 15209530, 15297262, 1599411, 17416343, 9068608
HMR_1855 | Na+ [extracellular] + taurocholate [extracellular] → Na+ [cytosol] + taurocholate [cytosol] | several | - | SLC10A1 | 6469982
TCHOLAte: Bile Acid Intracellular Transport | taurocholate [extracellular] ⇌ taurocholate [cytosol] | several | 6.2.1.5 | - | -
TCHOLAtx: Bile Acid Intracellular Transport | taurocholate [peroxisome] ⇌ taurocholate [cytosol] | several | 3.2.1.26 | - | -
TCHOLABCtc: Bile Acid Transport by ABCa8 | ATP [cytosol] + H2O [cytosol] + taurocholate [extracellular] → ADP [cytosol] + H+ [cytosol] + Pi [cytosol] + taurocholate [cytosol] | several | - | LOC112920743 | -
HMR_1861 | 2 ATP [peroxisome] + 2 H2O [peroxisome] + taurochenodeoxycholate [peroxisome] → 2 ADP [peroxisome] + 2 H+ [peroxisome] + 2 Pi [peroxisome] + taurochenodeoxycholate [extracellular] | several | - | - | 15297262, 17416343
TDCHOLAte: Bile Acid Intracellular Transport | taurochenodeoxycholate [extracellular] ⇌ taurochenodeoxycholate [cytosol] | several | 4.2.1.17 | - | -
TDCHOLAtx: Bile Acid Intracellular Transport | taurochenodeoxycholate [peroxisome] ⇌ taurochenodeoxycholate [cytosol] | several | - | - | -
HMR_4271 | NADH [mitochondria] + NADP+ [mitochondria] + H+ [inner mitochondria] → H+ [mitochondria] + NAD+ [mitochondria] + NADPH [mitochondria] | several | 1.6.1.1, 1.6.1.2 | NNT | 10216162, 12223207
HMR_9585 | H+ [cytosol] + quinidine [extracellular] → H+ [extracellular] + quinidine [cytosol] | several | - | SLC67A1 | -
HMR_9586 | Mg2+ [extracellular] → Mg2+ [cytosol] | several | - | SLC41A1 or SLC41A2 | -
HMR_9587 | Cu2+ [extracellular] → Cu2+ [cytosol] | several | - | SLC31A1 or ENSVVUG00000003717 | -
HMR_0004 | 1-acylglycerol-chylomicron pool [extracellular] → 1-acylglycerol-chylomicron pool [cytosol] | several | - | - | -
HMR_0015: HMR 0015 | NEFA blood pool in → 0.0048 (10Z)-heptadecenoic acid + 0.0016 (11Z,14Z)-eicosadienoic acid + 0.0016 (11Z,14Z,17Z)-eicosatrienoic acid + 0.0001 (13Z)-eicosenoic acid + 0.0001 (13Z)-octadecenoic acid + 0.0001 (13Z,16Z)-docosadienoic acid + 0.0001 (4Z,7Z,10Z,13Z,16Z)-DPA + 0.0001 (6Z,9Z)-octadecadienoic acid + 0.0001 (6Z,9Z,12Z,15Z,18Z)-TPA + 0.0001 (6Z,9Z,12Z,15Z,18Z,21Z)-THA + 0.0001 (7Z)-octadecenoic acid + 0.0001 (7Z)-tetradecenoic acid + 0.0001 (9E)-tetradecenoic acid + 0.0001 (9Z,12Z,15Z,18Z)-TTA + 0.0001 (9Z,12Z,15Z,18Z,21Z)-TPA + 0.0001 10,13,16,19-docosatetraenoic acid + 0.0001 10,13,16-docosatriynoic acid + 0.0001 12,15,18,21-tetracosatetraenoic acid + 0.0001 13,16,19-docosatrienoic acid + 0.0001 7-palmitoleic acid + 0.0001 8,11-eicosadienoic acid + 0.0001 9-eicosenoic acid + 0.0001 9-heptadecylenic acid + 0.0017 adrenic acid + 0.0137 arachidonate + 0.0007 behenic acid + 0.0005 cerotic acid + 0.0001 cis-cetoleic acid + 0.0002 cis-erucic acid + 0.0001 cis-gondoic acid + 0.0001 cis-vaccenic acid + 0.0046 DHA + 0.0025 dihomo-gamma-linolenate + 0.0019 DPA + 0.0011 eicosanoate + 0.0001 elaidate + 0.002 EPA + 0.0048 gamma-linolenate + 0.0001 henicosanoic acid + 0.0034 lauric acid + 0.0012 lignocerate + 0.071 linoleate + 0.0005 linolenate + 0.0056 margaric acid + 0.0005 mead acid + 0.0283 myristic acid + 0.0003 nervonic acid + 0.0001 nonadecylic acid + 0.3746 oleate + 0.0001 omega-3-arachidonic acid + 0.2949 palmitate + 0.0686 palmitolate + 0.003 pentadecylic acid + 0.0001 physeteric acid + 0.1031 stearate + 0.0001 stearidonic acid + 0.0002 tricosanoic acid + 0.0001 tridecylic acid + 0.0001 ximenic acid | extracellular | - | - | -
HMR_0240: HMR 0240 | (10Z)-heptadecenoic acid [extracellular] → (10Z)-heptadecenoic acid [cytosol] | several | - | FABP7 or LOC112931950 or FABP4 or FABP12 or FABP6 or ENSVVUG00000006261 or LOC112908943 or FABP2 or ENSVVUG00000008736 or SLC27A4 or FABP3 or SLC27A1 or CD36 or ENSVVUG00000026746 or ENSVVUG00000028270 or FABP1 or SLC27A6 or LOC112917532 | -
HMR_0243: HMR 0243 | (10Z)-heptadecenoic acid [cytosol] + ATP [cytosol] + H2O [cytosol] → (10Z)-heptadecenoic acid [extracellular] + ADP [cytosol] + H+ [cytosol] + Pi [cytosol] | several | - | ABCA1 | -
HMR_0428: HMR 0428 | (11Z,14Z)-eicosadienoic acid [extracellular] → (11Z,14Z)-eicosadienoic acid [cytosol] | several | - | FABP7 or LOC112931950 or FABP4 or FABP12 or FABP6 or ENSVVUG00000006261 or LOC112908943 or FABP2 or ENSVVUG00000008736 or SLC27A4 or FABP3 or SLC27A1 or CD36 or ENSVVUG00000026746 or ENSVVUG00000028270 or FABP1 or SLC27A6 or LOC112917532 | -
HMR_0431: HMR 0431 | (11Z,14Z)-eicosadienoic acid [cytosol] + ATP [cytosol] + H2O [cytosol] → (11Z,14Z)-eicosadienoic acid [extracellular] + ADP [cytosol] + H+ [cytosol] + Pi [cytosol] | several | - | ABCA1 | -
HMR_0380: HMR 0380 | (11Z,14Z,17Z)-eicosatrienoic acid [extracellular] → (11Z,14Z,17Z)-eicosatrienoic acid [cytosol] | several | - | FABP7 or LOC112931950 or FABP4 or FABP12 or FABP6 or ENSVVUG00000006261 or LOC112908943 or FABP2 or ENSVVUG00000008736 or SLC27A4 or FABP3 or SLC27A1 or CD36 or ENSVVUG00000026746 or ENSVVUG00000028270 or FABP1 or SLC27A6 or LOC112917532 | -
HMR_0383: HMR 0383 | (11Z,14Z,17Z)-eicosatrienoic acid [cytosol] + ATP [cytosol] + H2O [cytosol] → (11Z,14Z,17Z)-eicosatrienoic acid [extracellular] + ADP [cytosol] + H+ [cytosol] + Pi [cytosol] | several | - | ABCA1 | -
HMR_0288: HMR 0288 | (13Z)-eicosenoic acid [extracellular] → (13Z)-eicosenoic acid [cytosol] | several | - | FABP7 or LOC112931950 or FABP4 or FABP12 or FABP6 or ENSVVUG00000006261 or LOC112908943 or FABP2 or ENSVVUG00000008736 or SLC27A4 or FABP3 or SLC27A1 or CD36 or ENSVVUG00000026746 or ENSVVUG00000028270 or FABP1 or SLC27A6 or LOC112917532 | -
HMR_0291: HMR 0291 | (13Z)-eicosenoic acid [cytosol] + ATP [cytosol] + H2O [cytosol] → (13Z)-eicosenoic acid [extracellular] + ADP [cytosol] + H+ [cytosol] + Pi [cytosol] | several | - | ABCA1 | -
HMR_0254: HMR 0254 | (13Z)-octadecenoic acid [extracellular] → (13Z)-octadecenoic acid [cytosol] | several | - | FABP7 or LOC112931950 or FABP4 or FABP12 or FABP6 or ENSVVUG00000006261 or LOC112908943 or FABP2 or ENSVVUG00000008736 or SLC27A4 or FABP3 or SLC27A1 or CD36 or ENSVVUG00000026746 or ENSVVUG00000028270 or FABP1 or SLC27A6 or LOC112917532 | -
HMR_0257: HMR 0257 | (13Z)-octadecenoic acid [cytosol] + ATP [cytosol] + H2O [cytosol] → (13Z)-octadecenoic acid [extracellular] + ADP [cytosol] + H+ [cytosol] + Pi [cytosol] | several | - | ABCA1 | -
HMR_0432: HMR 0432 | (13Z,16Z)-docosadienoic acid [extracellular] → (13Z,16Z)-docosadienoic acid [cytosol] | several | - | FABP7 or LOC112931950 or FABP4 or FABP12 or FABP6 or ENSVVUG00000006261 or LOC112908943 or FABP2 or ENSVVUG00000008736 or SLC27A4 or FABP3 or SLC27A1 or CD36 or ENSVVUG00000026746 or ENSVVUG00000028270 or FABP1 or SLC27A6 or LOC112917532 | -
HMR_0435: HMR 0435 | (13Z,16Z)-docosadienoic acid [cytosol] + ATP [cytosol] + H2O [cytosol] → (13Z,16Z)-docosadienoic acid [extracellular] + ADP [cytosol] + H+ [cytosol] + Pi [cytosol] | several | - | ABCA1 | -
HMR_0424 | (4Z,7Z,10Z,13Z,16Z)-DPA [extracellular] → (4Z,7Z,10Z,13Z,16Z)-DPA [cytosol] | several | - | FABP7 or LOC112931950 or FABP4 or FABP12 or FABP6 or ENSVVUG00000006261 or LOC112908943 or FABP2 or ENSVVUG00000008736 or SLC27A4 or FABP3 or SLC27A1 or CD36 or ENSVVUG00000026746 or ENSVVUG00000028270 or FABP1 or SLC27A6 or LOC112917532 | -
HMR_0427: HMR 0427 | (4Z,7Z,10Z,13Z,16Z)-DPA [cytosol] + ATP [cytosol] + H2O [cytosol] → (4Z,7Z,10Z,13Z,16Z)-DPA [extracellular] + ADP [cytosol] + H+ [cytosol] + Pi [cytosol] | several | - | ABCA1 | -
HMR_0274 | (6Z,9Z)-octadecadienoic acid [extracellular] → (6Z,9Z)-octadecadienoic acid [cytosol] | several | - | FABP7 or LOC112931950 or FABP4 or FABP12 or FABP6 or ENSVVUG00000006261 or LOC112908943 or FABP2 or ENSVVUG00000008736 or SLC27A4 or FABP3 or SLC27A1 or CD36 or ENSVVUG00000026746 or ENSVVUG00000028270 or FABP1 or SLC27A6 or LOC112917532 | -
HMR_0277: HMR 0277 | (6Z,9Z)-octadecadienoic acid [cytosol] + ATP [cytosol] + H2O [cytosol] → (6Z,9Z)-octadecadienoic acid [extracellular] + ADP [cytosol] + H+ [cytosol] + Pi [cytosol] | several | - | ABCA1 | -
HMR_0420 | (6Z,9Z,12Z,15Z,18Z)-TPA [extracellular] → (6Z,9Z,12Z,15Z,18Z)-TPA [cytosol] | several | - | FABP7 or LOC112931950 or FABP4 or FABP12 or FABP6 or ENSVVUG00000006261 or LOC112908943 or FABP2 or ENSVVUG00000008736 or SLC27A4 or FABP3 or SLC27A1 or CD36 or ENSVVUG00000026746 or ENSVVUG00000028270 or FABP1 or SLC27A6 or LOC112917532 | -
HMR_0423: HMR 0423 | (6Z,9Z,12Z,15Z,18Z)-TPA [cytosol] + ATP [cytosol] + H2O [cytosol] → (6Z,9Z,12Z,15Z,18Z)-TPA [extracellular] + ADP [cytosol] + H+ [cytosol] + Pi [cytosol] | several | - | ABCA1 | -
HMR_0372 | (6Z,9Z,12Z,15Z,18Z,21Z)-THA [extracellular] → (6Z,9Z,12Z,15Z,18Z,21Z)-THA [cytosol] | several | - | FABP7 or LOC112931950 or FABP4 or FABP12 or FABP6 or ENSVVUG00000006261 or LOC112908943 or FABP2 or ENSVVUG00000008736 or SLC27A4 or FABP3 or SLC27A1 or CD36 or ENSVVUG00000026746 or ENSVVUG00000028270 or FABP1 or SLC27A6 or LOC112917532 | -
HMR_0375: HMR 0375 | (6Z,9Z,12Z,15Z,18Z,21Z)-THA [cytosol] + ATP [cytosol] + H2O [cytosol] → (6Z,9Z,12Z,15Z,18Z,21Z)-THA [extracellular] + ADP [cytosol] + H+ [cytosol] + Pi [cytosol] | several | - | ABCA1 | -
HMR_0270: HMR 0270 | (7Z)-octadecenoic acid [extracellular] → (7Z)-octadecenoic acid [cytosol] | several | - | FABP7 or LOC112931950 or FABP4 or FABP12 or FABP6 or ENSVVUG00000006261 or LOC112908943 or FABP2 or ENSVVUG00000008736 or SLC27A4 or FABP3 or SLC27A1 or CD36 or ENSVVUG00000026746 or ENSVVUG00000028270 or FABP1 or SLC27A6 or LOC112917532 | -
HMR_0273: HMR 0273 | (7Z)-octadecenoic acid [cytosol] + ATP [cytosol] + H2O [cytosol] → (7Z)-octadecenoic acid [extracellular] + ADP [cytosol] + H+ [cytosol] + Pi [cytosol] | several | - | ABCA1 | -
HMR_0203: HMR 0203 | (7Z)-tetradecenoic acid [extracellular] → (7Z)-tetradecenoic acid [cytosol] | several | - | FABP7 or LOC112931950 or FABP4 or FABP12 or FABP6 or ENSVVUG00000006261 or LOC112908943 or FABP2 or ENSVVUG00000008736 or SLC27A4 or FABP3 or SLC27A1 or CD36 or ENSVVUG00000026746 or ENSVVUG00000028270 or FABP1 or SLC27A6 or LOC112917532 | -
HMR_0207: HMR 0207 | (7Z)-tetradecenoic acid [cytosol] + ATP [cytosol] + H2O [cytosol] → (7Z)-tetradecenoic acid [extracellular] + ADP [cytosol] + H+ [cytosol] + Pi [cytosol] | several | - | ABCA1 | -
HMR_0199 | (9E)-tetradecenoic acid [extracellular] → (9E)-tetradecenoic acid [cytosol] | several | - | FABP7 or LOC112931950 or FABP4 or FABP12 or FABP6 or ENSVVUG00000006261 or LOC112908943 or FABP2 or ENSVVUG00000008736 or SLC27A4 or FABP3 or SLC27A1 or CD36 or ENSVVUG00000026746 or ENSVVUG00000028270 or FABP1 or SLC27A6 or LOC112917532 | -
HMR_0202 | (9E)-tetradecenoic acid [cytosol] + ATP [cytosol] + H2O [cytosol] → (9E)-tetradecenoic acid [extracellular] + ADP [cytosol] + H+ [cytosol] + Pi [cytosol] | several | - | ABCA1 | -
HMR_0416 | (9Z,12Z,15Z,18Z)-TTA [extracellular] → (9Z,12Z,15Z,18Z)-TTA [cytosol] | several | - | FABP7 or LOC112931950 or FABP4 or FABP12 or FABP6 or ENSVVUG00000006261 or LOC112908943 or FABP2 or ENSVVUG00000008736 or SLC27A4 or FABP3 or SLC27A1 or CD36 or ENSVVUG00000026746 or ENSVVUG00000028270 or FABP1 or SLC27A6 or LOC112917532 | -
HMR_0419: HMR 0419 | (9Z,12Z,15Z,18Z)-TTA [cytosol] + ATP [cytosol] + H2O [cytosol] → (9Z,12Z,15Z,18Z)-TTA [extracellular] + ADP [cytosol] + H+ [cytosol] + Pi [cytosol] | several | - | ABCA1 | -
HMR_0368 | (9Z,12Z,15Z,18Z,21Z)-TPA [extracellular] → (9Z,12Z,15Z,18Z,21Z)-TPA [cytosol] | several | - | FABP7 or LOC112931950 or FABP4 or FABP12 or FABP6 or ENSVVUG00000006261 or LOC112908943 or FABP2 or ENSVVUG00000008736 or SLC27A4 or FABP3 or SLC27A1 or CD36 or ENSVVUG00000026746 or ENSVVUG00000028270 or FABP1 or SLC27A6 or LOC112917532 | -
HMR_0371: HMR 0371 | (9Z,12Z,15Z,18Z,21Z)-TPA [cytosol] + ATP [cytosol] + H2O [cytosol] → (9Z,12Z,15Z,18Z,21Z)-TPA [extracellular] + ADP [cytosol] + H+ [cytosol] + Pi [cytosol] | several | - | ABCA1 | -
HMR_0388: HMR 0388 | 10,13,16,19-docosatetraenoic acid [extracellular] → 10,13,16,19-docosatetraenoic acid [cytosol] | several | - | FABP7 or LOC112931950 or FABP4 or FABP12 or FABP6 or ENSVVUG00000006261 or LOC112908943 or FABP2 or ENSVVUG00000008736 or SLC27A4 or FABP3 or SLC27A1 or CD36 or ENSVVUG00000026746 or ENSVVUG00000028270 or FABP1 or SLC27A6 or LOC112917532 | -
HMR_0391: HMR 0391 | 10,13,16,19-docosatetraenoic acid [cytosol] + ATP [cytosol] + H2O [cytosol] → 10,13,16,19-docosatetraenoic acid [extracellular] + ADP [cytosol] + H+ [cytosol] + Pi [cytosol] | several | - | ABCA1 | -
HMR_0436: HMR 0436 | 10,13,16-docosatriynoic acid [extracellular] → 10,13,16-docosatriynoic acid [cytosol] | several | - | FABP7 or LOC112931950 or FABP4 or FABP12 or FABP6 or ENSVVUG00000006261 or LOC112908943 or FABP2 or ENSVVUG00000008736 or SLC27A4 or FABP3 or SLC27A1 or CD36 or ENSVVUG00000026746 or ENSVVUG00000028270 or FABP1 or SLC27A6 or LOC112917532 | -
HMR_0439: HMR 0439 | 10,13,16-docosatriynoic acid [cytosol] + ATP [cytosol] + H2O [cytosol] → 10,13,16-docosatriynoic acid [extracellular] + ADP [cytosol] + H+ [cytosol] + Pi [cytosol] | several | - | ABCA1 | -
HMR_0392: HMR 0392 | 12,15,18,21-tetracosatetraenoic acid [extracellular] → 12,15,18,21-tetracosatetraenoic acid [cytosol] | several | - | FABP7 or LOC112931950 or FABP4 or FABP12 or FABP6 or ENSVVUG00000006261 or LOC112908943 or FABP2 or ENSVVUG00000008736 or SLC27A4 or FABP3 or SLC27A1 or CD36 or ENSVVUG00000026746 or ENSVVUG00000028270 or FABP1 or SLC27A6 or LOC112917532 | -
HMR_0395: HMR 0395 | 12,15,18,21-tetracosatetraenoic acid [cytosol] + ATP [cytosol] + H2O [cytosol] → 12,15,18,21-tetracosatetraenoic acid [extracellular] + ADP [cytosol] + H+ [cytosol] + Pi [cytosol] | several | - | ABCA1 | -
HMR_0384: HMR 0384 | 13,16,19-docosatrienoic acid [extracellular] → 13,16,19-docosatrienoic acid [cytosol] | several | - | FABP7 or LOC112931950 or FABP4 or FABP12 or FABP6 or ENSVVUG00000006261 or LOC112908943 or FABP2 or ENSVVUG00000008736 or SLC27A4 or FABP3 or SLC27A1 or CD36 or ENSVVUG00000026746 or ENSVVUG00000028270 or FABP1 or SLC27A6 or LOC112917532 | -
HMR_0387: HMR 0387 | 13,16,19-docosatrienoic acid [cytosol] + ATP [cytosol] + H2O [cytosol] → 13,16,19-docosatrienoic acid [extracellular] + ADP [cytosol] + H+ [cytosol] + Pi [cytosol] | several | - | ABCA1 | -
HMR_0232: HMR 0232 | 7-palmitoleic acid [extracellular] → 7-palmitoleic acid [cytosol] | several | - | FABP7 or LOC112931950 or FABP4 or FABP12 or FABP6 or ENSVVUG00000006261 or LOC112908943 or FABP2 or ENSVVUG00000008736 or SLC27A4 or FABP3 or SLC27A1 or CD36 or ENSVVUG00000026746 or ENSVVUG00000028270 or FABP1 or SLC27A6 or LOC112917532 | -
HMR_0235: HMR 0235 | 7-palmitoleic acid [cytosol] + ATP [cytosol] + H2O [cytosol] → 7-palmitoleic acid [extracellular] + ADP [cytosol] + H+ [cytosol] + Pi [cytosol] | several | - | ABCA1 | -
HMR_0300: HMR 0300 | 8,11-eicosadienoic acid [extracellular] → 8,11-eicosadienoic acid [cytosol] | several | - | FABP7 or LOC112931950 or FABP4 or FABP12 or FABP6 or ENSVVUG00000006261 or LOC112908943 or FABP2 or ENSVVUG00000008736 or SLC27A4 or FABP3 or SLC27A1 or CD36 or ENSVVUG00000026746 or ENSVVUG00000028270 or FABP1 or SLC27A6 or LOC112917532 | -
HMR_0303: HMR 0303 | 8,11-eicosadienoic acid [cytosol] + ATP [cytosol] + H2O [cytosol] → 8,11-eicosadienoic acid [extracellular] + ADP [cytosol] + H+ [cytosol] + Pi [cytosol] | several | - | ABCA1 | -
HMR_0296: HMR 0296 | 9-eicosenoic acid [extracellular] → 9-eicosenoic acid [cytosol] | several | - | FABP7 or LOC112931950 or FABP4 or FABP12 or FABP6 or ENSVVUG00000006261 or LOC112908943 or FABP2 or ENSVVUG00000008736 or SLC27A4 or FABP3 or SLC27A1 or CD36 or ENSVVUG00000026746 or ENSVVUG00000028270 or FABP1 or SLC27A6 or LOC112917532 | -
HMR_0299: HMR 0299 | 9-eicosenoic acid [cytosol] + ATP [cytosol] + H2O [cytosol] → 9-eicosenoic acid [extracellular] + ADP [cytosol] + H+ [cytosol] + Pi [cytosol] | several | - | ABCA1 | -
HMR_0244: HMR 0244 | 9-heptadecylenic acid [extracellular] → 9-heptadecylenic acid [cytosol] | several | - | FABP7 or LOC112931950 or FABP4 or FABP12 or FABP6 or ENSVVUG00000006261 or LOC112908943 or FABP2 or ENSVVUG00000008736 or SLC27A4 or FABP3 or SLC27A1 or CD36 or ENSVVUG00000026746 or ENSVVUG00000028270 or FABP1 or SLC27A6 or LOC112917532 | -
HMR_0247: HMR 0247 | 9-heptadecylenic acid [cytosol] + ATP [cytosol] + H2O [cytosol] → 9-heptadecylenic acid [extracellular] + ADP [cytosol] + H+ [cytosol] + Pi [cytosol] | several | - | ABCA1 | -
HMR_0412 | adrenic acid [extracellular] → adrenic acid [cytosol] | several | - | FABP7 or LOC112931950 or FABP4 or FABP12 or FABP6 or ENSVVUG00000006261 or LOC112908943 or FABP2 or ENSVVUG00000008736 or SLC27A4 or FABP3 or SLC27A1 or CD36 or ENSVVUG00000026746 or ENSVVUG00000028270 or FABP1 or SLC27A6 or LOC112917532 | -
HMR_0415: HMR 0415 | adrenic acid [cytosol] + ATP [cytosol] + H2O [cytosol] → ADP [cytosol] + adrenic acid [extracellular] + H+ [cytosol] + Pi [cytosol] | several | - | ABCA1 | -
HMR_8944 | adrenic acid [extracellular] + Na+ [extracellular] → adrenic acid [cytosol] + Na+ [cytosol] | several | 6.2.1.- | SLC27A4 or SLC27A1 or ENSVVUG00000028270 or SLC27A6 | -
HMR_0312 | behenic acid [extracellular] → behenic acid [cytosol] | several | - | FABP7 or LOC112931950 or FABP4 or FABP12 or FABP6 or ENSVVUG00000006261 or LOC112908943 or FABP2 or ENSVVUG00000008736 or SLC27A4 or FABP3 or SLC27A1 or CD36 or ENSVVUG00000026746 or ENSVVUG00000028270 or FABP1 or SLC27A6 or LOC112917532 | -
HMR_0317: HMR 0317 | ATP [cytosol] + behenic acid [cytosol] + H2O [cytosol] → ADP [cytosol] + behenic acid [extracellular] + H+ [cytosol] + Pi [cytosol] | several | - | ABCA1 | -
HMR_0340 | cerotic acid [extracellular] → cerotic acid [cytosol] | several | - | FABP7 or LOC112931950 or FABP4 or FABP12 or FABP6 or ENSVVUG00000006261 or LOC112908943 or FABP2 or ENSVVUG00000008736 or SLC27A4 or FABP3 or SLC27A1 or CD36 or ENSVVUG00000026746 or ENSVVUG00000028270 or FABP1 or SLC27A6 or LOC112917532 | -
HMR_0343: HMR 0343 | ATP [cytosol] + cerotic acid [cytosol] + H2O [cytosol] → ADP [cytosol] + cerotic acid [extracellular] + H+ [cytosol] + Pi [cytosol] | several | - | ABCA1 | -
HMR_0322: HMR 0322 | cis-cetoleic acid [extracellular] → cis-cetoleic acid [cytosol] | several | - | FABP7 or LOC112931950 or FABP4 or FABP12 or FABP6 or ENSVVUG00000006261 or LOC112908943 or FABP2 or ENSVVUG00000008736 or SLC27A4 or FABP3 or SLC27A1 or CD36 or ENSVVUG00000026746 or ENSVVUG00000028270 or FABP1 or SLC27A6 or LOC112917532 | -
HMR_0325: HMR 0325 | ATP [cytosol] + cis-cetoleic acid [cytosol] + H2O [cytosol] → ADP [cytosol] + cis-cetoleic acid [extracellular] + H+ [cytosol] + Pi [cytosol] | several | - | ABCA1 | -
HMR_0318 | cis-erucic acid [extracellular] → cis-erucic acid [cytosol] | several | - | FABP7 or LOC112931950 or FABP4 or FABP12 or FABP6 or ENSVVUG00000006261 or LOC112908943 or FABP2 or ENSVVUG00000008736 or SLC27A4 or FABP3 or SLC27A1 or CD36 or ENSVVUG00000026746 or ENSVVUG00000028270 or FABP1 or SLC27A6 or LOC112917532 | -
HMR_0321: HMR 0321 | ATP [cytosol] + cis-erucic acid [cytosol] + H2O [cytosol] → ADP [cytosol] + cis-erucic acid [extracellular] + H+ [cytosol] + Pi [cytosol] | several | - | ABCA1 | -
HMR_0292: HMR 0292 | cis-gondoic acid [extracellular] → cis-gondoic acid [cytosol] | several | - | FABP7 or LOC112931950 or FABP4 or FABP12 or FABP6 or ENSVVUG00000006261 or LOC112908943 or FABP2 or ENSVVUG00000008736 or SLC27A4 or FABP3 or SLC27A1 or CD36 or ENSVVUG00000026746 or ENSVVUG00000028270 or FABP1 or SLC27A6 or LOC112917532 | -
HMR_0295 | ATP [cytosol] + cis-gondoic acid [cytosol] + H2O [cytosol] → ADP [cytosol] + cis-gondoic acid [extracellular] + H+ [cytosol] + Pi [cytosol] | several | - | ABCA1 | -
CE2510ABCt: Transport of 11-Cis-Eicosenoate, Active | ATP [cytosol] + cis-gondoic acid [extracellular] + H2O [cytosol] → ADP [cytosol] + cis-gondoic acid [cytosol] + H+ [cytosol] + Pi [cytosol] | several | - | SLC27A5 or SLC27A4 or SLC27A1 or SLC27A2 or ENSVVUG00000028270 or SLC27A6 | 16868315, 17901542, 17495600
HMR_0258 | cis-vaccenic acid [extracellular] → cis-vaccenic acid [cytosol] | several | - | FABP7 or LOC112931950 or FABP4 or FABP12 or FABP6 or ENSVVUG00000006261 or LOC112908943 or FABP2 or ENSVVUG00000008736 or SLC27A4 or FABP3 or SLC27A1 or CD36 or ENSVVUG00000026746 or ENSVVUG00000028270 or FABP1 or SLC27A6 or LOC112917532 | -
HMR_0261: HMR 0261 | ATP [cytosol] + cis-vaccenic acid [cytosol] + H2O [cytosol] → ADP [cytosol] + cis-vaccenic acid [extracellular] + H+ [cytosol] + Pi [cytosol] | several | - | ABCA1 | -
HMR_0376 | DHA [extracellular] → DHA [cytosol] | several | - | FABP7 or LOC112931950 or FABP4 or FABP12 or FABP6 or ENSVVUG00000006261 or LOC112908943 or FABP2 or ENSVVUG00000008736 or SLC27A4 or FABP3 or SLC27A1 or CD36 or ENSVVUG00000026746 or ENSVVUG00000028270 or FABP1 or SLC27A6 or LOC112917532 | -
HMR_0379 | ATP [cytosol] + DHA [cytosol] + H2O [cytosol] → ADP [cytosol] + DHA [extracellular] + H+ [cytosol] + Pi [cytosol] | several | - | ABCA1 | -
HMR_8945 | DHA [extracellular] + Na+ [extracellular] → DHA [cytosol] + Na+ [cytosol] | several | 6.2.1.- | SLC27A4 or SLC27A1 or ENSVVUG00000028270 or SLC27A6 | -
HMR_0364 | DPA [extracellular] → DPA [cytosol] | several | - | FABP7 or LOC112931950 or FABP4 or FABP12 or FABP6 or ENSVVUG00000006261 or LOC112908943 or FABP2 or ENSVVUG00000008736 or SLC27A4 or FABP3 or SLC27A1 or CD36 or ENSVVUG00000026746 or ENSVVUG00000028270 or FABP1 or SLC27A6 or LOC112917532 | -
HMR_0367: HMR 0367 | ATP [cytosol] + DPA [cytosol] + H2O [cytosol] → ADP [cytosol] + DPA [extracellular] + H+ [cytosol] + Pi [cytosol] | several | - | ABCA1 | -
HMR_0282 | eicosanoate [extracellular] → eicosanoate [cytosol] | several | - | FABP7 or LOC112931950 or FABP4 or FABP12 or FABP6 or ENSVVUG00000006261 or LOC112908943 or FABP2 or ENSVVUG00000008736 or SLC27A4 or FABP3 or SLC27A1 or CD36 or ENSVVUG00000026746 or ENSVVUG00000028270 or FABP1 or SLC27A6 or LOC112917532 | -
HMR_0287: HMR 0287 | ATP [cytosol] + eicosanoate [cytosol] + H2O [cytosol] → ADP [cytosol] + eicosanoate [extracellular] + H+ [cytosol] + Pi [cytosol] | several | - | ABCA1 | -
HMR_8942 | eicosanoate [extracellular] + Na+ [extracellular] → eicosanoate [cytosol] + Na+ [cytosol] | several | 6.2.1.- | SLC27A4 or SLC27A1 or ENSVVUG00000028270 or SLC27A6 | -
ARACHFATPc: Uptake of Arachidate | ATP [cytosol] + CoA [cytosol] + eicosanoate [extracellular] → AMP [cytosol] + eicosanoyl-CoA [cytosol] + PPi [cytosol] | several | - | - | 10518211, 20086080, 12856180
ARACHCOAtx: Fatty Acid Intracellular Transport | eicosanoyl-CoA [cytosol] ⇌ eicosanoyl-CoA [peroxisome] | several | - | - | -
HMR_0266 | elaidate [extracellular] → elaidate [cytosol] | several | - | FABP7 or LOC112931950 or FABP4 or FABP12 or FABP6 or ENSVVUG00000006261 or LOC112908943 or FABP2 or ENSVVUG00000008736 or SLC27A4 or FABP3 or SLC27A1 or CD36 or ENSVVUG00000026746 or ENSVVUG00000028270 or FABP1 or SLC27A6 or LOC112917532 | 12856180, 12883891, 11023036, 1554704, 18021224, 4553030, 793184, 8725559, 8781017, 12739169
HMR_0269 | ATP [cytosol] + elaidate [cytosol] + H2O [cytosol] → ADP [cytosol] + elaidate [extracellular] + H+ [cytosol] + Pi [cytosol] | several | - | ABCA1 | 16858612
HMR_0360 | EPA [extracellular] → EPA [cytosol] | several | - | FABP7 or LOC112931950 or FABP4 or FABP12 or FABP6 or ENSVVUG00000006261 or LOC112908943 or FABP2 or ENSVVUG00000008736 or SLC27A4 or FABP3 or SLC27A1 or CD36 or ENSVVUG00000026746 or ENSVVUG00000028270 or FABP1 or SLC27A6 or LOC112917532 | -
HMR_0363: HMR 0363 | ATP [cytosol] + EPA [cytosol] + H2O [cytosol] → ADP [cytosol] + EPA [extracellular] + H+ [cytosol] + Pi [cytosol] | several | - | ABCA1 | -
HMR_2575 | EPA [cytosol] ⇌ EPA [peroxisome] | several | - | - | -
HMR_2564 | EPA [cytosol] ⇌ EPA [nucleus] | several | - | - | -
HMR_2585: Prostaglandin-Endoperoxide Synthase | EPA + H+ + NADPH + O2 → (18R)-HEPE + H2O + NADP+ | cytosol | 1.14.99.1 | PTGS1 or PTGS2 | -
CE7090te: Transport (ATP-Dependent) into Extracellular Space | (18R)-HEPE [cytosol] + ATP [cytosol] + H2O [cytosol] → ADP [cytosol] + H+ [cytosol] + Pi [cytosol] + (18R)-HEPE [extracellular] | several | 3.6.3.44 | ABCC4 or ABCC1 | 18353444, 23945567
HMR_2569: HMR 2569 | EPA [cytosol] ⇌ EPA [endoplasmic reticulum] | several | - | - | -
HMR_0308: HMR 0308 | henicosanoic acid [extracellular] → henicosanoic acid [cytosol] | several | - | FABP7 or LOC112931950 or FABP4 or FABP12 or FABP6 or ENSVVUG00000006261 or LOC112908943 or FABP2 or ENSVVUG00000008736 or SLC27A4 or FABP3 or SLC27A1 or CD36 or ENSVVUG00000026746 or ENSVVUG00000028270 or FABP1 or SLC27A6 or LOC112917532 | -
HMR_0311: HMR 0311 | ATP [cytosol] + H2O [cytosol] + henicosanoic acid [cytosol] → ADP [cytosol] + H+ [cytosol] + henicosanoic acid [extracellular] + Pi [cytosol] | several | - | ABCA1 | -
HMR_0187 | lauric acid [extracellular] → lauric acid [cytosol] | several | - | FABP7 or LOC112931950 or FABP4 or FABP12 or FABP6 or ENSVVUG00000006261 or LOC112908943 or FABP2 or ENSVVUG00000008736 or SLC27A4 or FABP3 or SLC27A1 or CD36 or ENSVVUG00000026746 or ENSVVUG00000028270 or FABP1 or SLC27A6 or LOC112917532 | 12856180, 12883891, 11023036, 1554704, 18021224, 4553030, 793184, 8725559, 8781017, 12739169
HMR_0190 | ATP [cytosol] + H2O [cytosol] + lauric acid [cytosol] → ADP [cytosol] + H+ [cytosol] + lauric acid [extracellular] + Pi [cytosol] | several | - | CA13 or CA1 or CA3 or CA2 or CA5A or LOC112912305 or NAE1 or CA14 or CA7 or CA12 or ENSVVUG00000014491 or ENSVVUG00000014494 or PHLPP2 or CA8 or CA4 or CA9 or CA6 or ABCA1 | 16858612
HMR_0330 | lignocerate [extracellular] → lignocerate [cytosol] | several | - | FABP7 or LOC112931950 or FABP4 or FABP12 or FABP6 or ENSVVUG00000006261 or LOC112908943 or FABP2 or ENSVVUG00000008736 or SLC27A4 or FABP3 or SLC27A1 or CD36 or ENSVVUG00000026746 or ENSVVUG00000028270 or FABP1 or SLC27A6 or LOC112917532 | 12856180, 12883891, 11023036, 1554704, 18021224, 4553030, 793184, 8725559, 8781017, 12739169
HMR_0335 | ATP [cytosol] + H2O [cytosol] + lignocerate [cytosol] → ADP [cytosol] + H+ [cytosol] + lignocerate [extracellular] + Pi [cytosol] | several | - | ABCA1 | 16858612
HMR_8946 | lignocerate [extracellular] + Na+ [extracellular] → lignocerate [cytosol] + Na+ [cytosol] | several | 6.2.1.- | SLC27A4 or SLC27A1 or ENSVVUG00000028270 or SLC27A6 | -
LGNCFATPtc: Lignocerate Transport by FATP | ATP [cytosol] + CoA [cytosol] + lignocerate [extracellular] → AMP [cytosol] + PPi [cytosol] + tetracosanoyl-CoA [cytosol] | several | - | SLC27A1 or SLC27A2 | -
HMR_3019 | tetracosanoyl-CoA [cytosol] ⇌ tetracosanoyl-CoA [peroxisome] | several | - | ENSVVUG00000029694 or ENSVVUG00000029695 | -
LGNCCOAtcx: Transport of Lignocericyl Coenzyme A from Cytosol to Peroxisome. | ATP [cytosol] + H2O [cytosol] + tetracosanoyl-CoA [cytosol] → ADP [cytosol] + H+ [cytosol] + Pi [cytosol] + tetracosanoyl-CoA [peroxisome] | several | - | (ENSVVUG00000029694 or ENSVVUG00000029695) and ABCD2 | 17039367, 11248239, 18854420
HMR_0396 | linoleate [extracellular] → linoleate [cytosol] | several | - | FABP7 or LOC112931950 or FABP4 or FABP12 or FABP6 or ENSVVUG00000006261 or LOC112908943 or FABP2 or ENSVVUG00000008736 or SLC27A4 or FABP3 or SLC27A1 or CD36 or ENSVVUG00000026746 or ENSVVUG00000028270 or FABP1 or SLC27A6 or LOC112917532 | 12883891, 12856180, 11023036, 1554704, 18021224, 4553030, 793184, 8725559, 8781017, 12739169
HMR_0399 | ATP [cytosol] + H2O [cytosol] + linoleate [cytosol] → ADP [cytosol] + H+ [cytosol] + linoleate [extracellular] + Pi [cytosol] | several | - | ABCA1 | 16858612
LINOFATPtc: Uptake of Linoleic Acid | ATP [cytosol] + CoA [cytosol] + linoleate [extracellular] → AMP [cytosol] + linoleoyl-CoA [cytosol] + PPi [cytosol] | several | - | SLC27A4 | 10518211, 20086080, 12856180
HMR_3013 | ATP [cytosol] + H2O [cytosol] + linoleoyl-CoA [cytosol] → ADP [cytosol] + H+ [cytosol] + linoleoyl-CoA [peroxisome] + Pi [cytosol] | several | - | L1CAM or PDZD4 or SSR4 or IDH3G or ENSVVUG00000029634 or ENSVVUG00000029694 or ENSVVUG00000029695 or BCAP31 or ENSVVUG00000029699 or PNCK or DUSP9 | 18619829